EMBL GEMs Saccharothrix espanaensis DSM 44229 type strain DSM 44229: Vitamins and Cofactor Biosynthesis
Organism: Saccharothrix espanaensis DSM 44229 type strain DSM 44229
6 reactions and 4 genes.
The model file names no subsystems; reactions are grouped by the subsystem or pathway that their identifiers have in BiGG, VMH, KEGG or MetaCyc, so a group may be only a fragment of its pathway.

- CoA + H2O → 2 H+ + Pantetheine 4'-phosphate + Adenosine 3',5'-bisphosphate in the cytosol. Acyl Carrier Protein Synthase (EC 3.6.1.-), encoded by WP_015097746.1.
- 4-Amino-5-hydroxymethyl-2-methylpyrimidine + CTP → 4-Amino-2-methyl-5-phosphomethylpyrimidine + CDP + H+ in the cytosol. Hydroxymethylpyrimidine kinase (CTP), encoded by WP_015097905.1.
- 4-Amino-5-hydroxymethyl-2-methylpyrimidine + UTP → 4-Amino-2-methyl-5-phosphomethylpyrimidine + H+ + UDP in the cytosol. Hydroxymethylpyrimidine kinase (UTP), encoded by WP_015097905.1.
- 4-Amino-5-hydroxymethyl-2-methylpyrimidine + GTP → 4-Amino-2-methyl-5-phosphomethylpyrimidine + GDP + H+ in the cytosol. Hydroxymethylpyrimidine kinase (GTP), encoded by WP_015097905.1.
- 2-C-methyl-D-erythritol 2,4-cyclodiphosphate + H+ + Ferredoxin (reduced form 4:2) → 1-hydroxy-2-methyl-2-(E)-butenyl 4-diphosphate + H2O + Ferredoxin (oxidized form 4:2) in the cytosol. 2C-methyl-D-erythritol 2,4 cyclodiphosphate dehydratase, encoded by WP_015103447.1.
- D-4'-Phosphopantothenate + CTP + L-Cysteine → N-((R)-4-Phosphopantothenoyl)-L-cysteine + CDP + H+ + Phosphate in the cytosol. Phosphopantothenate-cysteine ligase (EC 6.3.2.5), encoded by WP_015103665.1.